Organism: Halomonas elongata DSM 2581, genome GCF_000196875.2 (Gammaproteobacteria); 15 of 25 orthologous groups of one pathway present.

- TssA, Type VI secretion system cap component TssA/VasJ/EvfE, contains ImpA_N domain (COG3515): HELO_RS10545 (WP_013332667.1, 479 aa)
- TssB, Type VI secretion system sheath component TssB/VipA/Hcp2 (COG3516): HELO_RS10605 (WP_013332679.1, 172 aa)
- TssC, Type VI secretion system sheath component TssC/VipB (COG3517): HELO_RS10600 (WP_013332678.1, 495 aa)
- TssD, Type VI secretion system tube protein TssD/Hcp (COG3157): HELO_RS10635 (WP_013332685.1, 172 aa)
- TssE, Type VI secretion system baseplate component TssE (COG3518): HELO_RS10595 (WP_013332677.1, 144 aa)
- TssF, Type VI secretion system baseplate component TssF/VasA (COG3519): HELO_RS10590 (WP_013332676.1, 587 aa)
- TssG, Type VI secretion system baseplate component TssG (COG3520): HELO_RS10585 (WP_013332675.1, 339 aa)
- TssI, Type VI secretion system spike component VgrG/TssI (COG3501): HELO_RS10525 (WP_013332663.1, 692 aa), HELO_RS10630 (WP_109637448.1, 693 aa), HELO_RS16820 (WP_013333833.1, 692 aa)
- TssJ, Type VI secretion system outer membrane lipoprotein TssJ/VasD/EvfM/SciN (COG3521): HELO_RS10575 (WP_013332673.1, 184 aa)
- TssK, Type VI secretion system baseplate component TssK/ImpJ/VasE (COG3522): HELO_RS10570 (WP_013332672.1, 444 aa)
- TssL, Type VI secretion system membrane component TssL/VasF/DotU (COG3455): HELO_RS10565 (WP_013332671.1, 271 aa)
- TssM, Type VI secretion system membrane component TssM/ImcF/VasK (COG3523): HELO_RS10540 (WP_013332666.1, 1217 aa)
- Fha1, Type VI secretion system component, contains N-terminal FHA domain (COG3456): HELO_RS10580 (WP_013332674.1, 440 aa)
- PAAR, Type VI secretion system tip component, contains N-terminal Pro-Ala-Ala-Arg (PAAR) domain (COG4104): HELO_RS10530 (WP_013332664.1, 95 aa)
- TagO, Type VI secretion system-associated protein TagO/VasI/EvfG (COG6040): HELO_RS10550 (WP_013332668.1, 219 aa)
Not found in this genome: TssN (COG6047), TssO (COG6048), TagF (COG3913), TagJ (COG4455), Tai4 (COG6045), Tsi6 (COG6042), Tsi6 (COG6043), TsiV (COG6046), Tae4 (COG6044), VasL (COG6041)

Pathway or system: Type VI secretion system.
